TRNA-queuosine biosynthesis in Streptococcus troglodytae

Class: tRNA modification. Proteins placed by automatic annotation (unreviewed entries).

Member: preQ1 synthase (EC 1.7.1.13). Genes: queF (SRT_11840, A0A1L7LJR1)
  7-aminomethyl-7-carbaguanine + 2 NADP(+) = 7-cyano-7-carbaguanine + 2 NADPH + 3 H(+) [RHEA:13409]
Member: tRNA-guanosine(34) preQ1 transglycosylase (EC 2.4.2.29). Genes: tgt (SRT_18050, A0A1L7LLM1)
  7-aminomethyl-7-carbaguanine + guanosine(34) in tRNA = 7-aminomethyl-7-carbaguanosine(34) in tRNA + guanine [RHEA:24104]
Member: S-adenosylmethionine:tRNA ribosyltransferase-isomerase (EC 2.4.99.17). Genes: queA (SRT_14940, A0A1L7LKK0)
  7-aminomethyl-7-carbaguanosine(34) in tRNA + S-adenosyl-L-methionine = epoxyqueuosine(34) in tRNA + adenine + L-methionine + 2 H(+) [RHEA:32155]
